EMBL GEMs Roseivirga echinicomitans KMM 6058: Phenylalanine metabolism
Organism: Roseivirga echinicomitans KMM 6058
3 reactions and 6 genes.
The model file names no subsystems; reactions are grouped by the subsystem or pathway that their identifiers have in BiGG, VMH, KEGG or MetaCyc, so a group may be only a fragment of its pathway.

1. Phenylacetyl-CoA oxygenase/reductase
   H2 + O2 + Phenylacetyl-CoA → 1,2-Dihydroxy-1,2-dihydrophenylacetyl-CoA  (cytosol)
   Genes: WP_068416004.1 and WP_068416006.1 and WP_068416008.1 and WP_068416010.1 and WP_068416016.1

2. L-Phenylalanine carboxy-lyase, EC 4.1.1.53
   H+ + L-Phenylalanine → CO2 + Phenethylamine  (cytosol)
   Genes: WP_068419311.1

3. Phenethylamine oxidase, EC 1.4.3.6
   H2O + O2 + Phenethylamine → Hydrogen peroxide + Ammonium + Phenylacetaldehyde  (cytosol)

Genes: WP_068416004.1, WP_068416006.1, WP_068416008.1, WP_068416010.1, WP_068416016.1, WP_068419311.1